CTP biosynthesis via de novo pathway in Terrihabitans soli

Class: Pyrimidine metabolism. Proteins placed by automatic annotation (unreviewed entries).

Sub-pathway: UDP from UMP (UMPK route)
Step 1 of 1: UMP kinase (EC 2.7.4.22). Genes: pyrH (IZ6_15020, A0A6S6QS52)
  UMP + ATP = UDP + ADP [RHEA:24400]

Sub-pathway: CTP from UDP
Step 2 of 2: CTP synthase (glutamine hydrolyzing) (EC 6.3.4.2). Genes: pyrG (IZ6_17800, A0A6S6QTZ8)
  UTP + L-glutamine + ATP + H2O = CTP + L-glutamate + ADP + phosphate + 2 H(+) [RHEA:26426]
  UTP + NH4(+) + ATP = CTP + ADP + phosphate + 2 H(+) [RHEA:16597]
  L-glutamine + H2O = L-glutamate + NH4(+) [RHEA:15889]
